Organism: Bacteroides reticulotermitis. Proteins placed by automatic annotation (unreviewed entries).

Sub-pathway: 2-hydroxy-3-oxobutyl phosphate from D-ribulose 5-phosphate
Step 1 of 1: 3,4-dihydroxy-2-butanone-4-phosphate synthase (EC 4.1.99.12). Genes: ribB (GGR06_003446, A0A840D3M4)
  D-ribulose 5-phosphate = (2S)-2-hydroxy-3-oxobutyl phosphate + formate + H(+) [RHEA:18457]
Step 1 of 1: 3,4-dihydroxy-2-butanone-4-phosphate synthase (EC 4.1.99.12); GTP cyclohydrolase II (EC 3.5.4.25). Genes: ribBA (GGR06_003657, A0A840D8Q3)
  D-ribulose 5-phosphate = (2S)-2-hydroxy-3-oxobutyl phosphate + formate + H(+) [RHEA:18457]
  GTP + 4 H2O = 2,5-diamino-6-hydroxy-4-(5-phosphoribosylamino)-pyrimidine + formate + 2 phosphate + 3 H(+) [RHEA:23704]

Sub-pathway: 5-amino-6-(D-ribitylamino)uracil from GTP
Step 2 of 4: diaminohydroxyphosphoribosylaminopyrimidine deaminase (EC 3.5.4.26); 5-amino-6-(5-phosphoribosylamino)uracil reductase (EC 1.1.1.193). Genes: GGR06_003494 (A0A840DAL2)
  2,5-diamino-6-hydroxy-4-(5-phosphoribosylamino)-pyrimidine + H2O + H(+) = 5-amino-6-(5-phospho-D-ribosylamino)uracil + NH4(+) [RHEA:21868]
  5-amino-6-(5-phospho-D-ribitylamino)uracil + NADP(+) = 5-amino-6-(5-phospho-D-ribosylamino)uracil + NADPH + H(+) [RHEA:17845]

Sub-pathway: riboflavin from 2-hydroxy-3-oxobutyl phosphate and 5-amino-6-(D-ribitylamino)uracil
Step 1 of 2: 6,7-dimethyl-8-ribityllumazine synthase (EC 2.5.1.78). Genes: ribH (GGR06_002420, A0A840D7L7)
  (2S)-2-hydroxy-3-oxobutyl phosphate + 5-amino-6-(D-ribitylamino)uracil = 6,7-dimethyl-8-(1-D-ribityl)lumazine + phosphate + 2 H2O + H(+) [RHEA:26152]

Pathway: riboflavin biosynthesis (cofactor biosynthesis) in Bacteroides reticulotermitis.
